# Protein biosynthesis > ribosome biogenesis > rRNA biosynthesis > post-transcriptional rRNA modification > pseudouridylation > H/ACA small nucleolar ribonucleoprotein (snoRNP) rRNA pseudouridylation complex > core component Gar1

Organism: Cucumis sativus L.
Source: MapMan bin assignment (PLAZA 5.0)

Genes assigned to this bin (1):
- CsaV3_4G013280

Identifier: 17.1.1.2.2.1.2
Parent bin: Protein biosynthesis > ribosome biogenesis > rRNA biosynthesis > post-transcriptional rRNA modification > pseudouridylation > H/ACA small nucleolar ribonucleoprotein (snoRNP) rRNA pseudouridylation complex
